Disease: Common Variable Immunodeficiency 15
Species: Mus musculus
Database: Rat Genome Database disease ontology annotations
Description: An autosomal dominant immunologic disorder characterized by the onset of severe recurrent infections in infancy or early childhood. Caused by heterozygous mutation in the SEC61A1 gene on chromosome 3q21.
Identifier: DOID:9007541
Synonyms: CVID15
Parent terms: is a common variable immunodeficiency
Evidence codes: ISO sequence orthology

Genes annotated directly (6):
- Pik3ca (phosphatidylinositol-4,5-bisphosphate 3-kinase catalytic subunit alpha): ISO from ClinVar
- Ret (ret proto-oncogene): ISO from ClinVar
- Rhog (ras homolog family member G): ISO from ClinVar PMID:9614181
- Sash3 (SAM and SH3 domain containing 3): ISO from ClinVar PMID:25741868
- Sec61a1 (SEC61 translocon subunit alpha 1): ISO from OMIM; ISO from ClinVar PMID:25741868
- Myo9a (myosin IXa): ISO from ClinVar
